Pyruvate metabolism in Anaerobacillus alkalilacustris DSM 18345
Subsystem of EMBL GEMs Anaerobacillus alkalilacustris DSM 18345, a genome-scale metabolic model of Anaerobacillus alkalilacustris DSM 18345. It holds 5 reactions and 5 genes.
The model file names no subsystems; reactions are grouped by the subsystem or pathway that their identifiers have in BiGG, VMH, KEGG or MetaCyc, so a group may be only a fragment of its pathway.

1. Acetaldehyde dehydrogenase (acetylating) (ACALD), EC 1.2.1.10
   Acetaldehyde + CoA + NAD+ ⇌ Acetyl-CoA + H+ + NADH  (cytosol)
   Genes: WP_071309430.1

2. Phosphotransacetylase (PTAr), EC 2.3.1.8
   Acetyl-CoA + Phosphate ⇌ Acetyl phosphate + CoA  (cytosol)
   Genes: WP_071310473.1

3. Acetate kinase (ACKr), EC 2.7.2.15
   Acetate + ATP ⇌ Acetyl phosphate + ADP  (cytosol)
   Genes: WP_071310099.1

4. D-Lactaldehyde NAD+ oxidoreductase (glutathione-formylating) (LALDO)
   Reduced glutathione + D-Lactaldehyde + NAD+ ⇌ H+ + (R)-S-Lactoylglutathione + NADH  (cytosol)

5. Pyruvate formate lyase (PFL), EC 2.3.1.54
   CoA + Pyruvate → Acetyl-CoA + Formate  (cytosol)
   Genes: WP_071308449.1 or (WP_071308449.1 and WP_071308450.1)

Genes: WP_071309430.1, WP_071310099.1, WP_071308449.1, WP_071308450.1, WP_071310473.1